# Lysine biosynthesis - Enterobacter lignolyticus SCF1
KEGG pathway esc00300
Organism: Enterobacter lignolyticus SCF1 (Prokaryotes > Bacteria > Enterobacteria > Pluralibacter)
Derived from the reference map by orthology, which does not show that the pathway is active here.
Class: Metabolism > Amino acid metabolism

## Lysine biosynthesis, succinyl-DAP pathway, aspartate => lysine (module M00016, complete in this genome)
1. L-Aspartate => 4-Phospho-L-aspartate. ATP + L-Aspartate <=> ADP + 4-Phospho-L-aspartate (R00480, EC 2.7.2.4). Catalysed by aspartate kinase: Entcl_0244, Entcl_4142; bifunctional aspartokinase / homoserine dehydrogenase 1: Entcl_3716; bifunctional aspartokinase / homoserine dehydrogenase 2: Entcl_4334.
2. 4-Phospho-L-aspartate => L-Aspartate 4-semialdehyde. L-Aspartate 4-semialdehyde + Orthophosphate + NADP+ <=> 4-Phospho-L-aspartate + NADPH + H+ (R02291, EC 1.2.1.11). Catalysed by aspartate-semialdehyde dehydrogenase: Entcl_0307.
3. L-Aspartate 4-semialdehyde => (2S,4S)-4-Hydroxy-2,3,4,5-tetrahydrodipicolinate. L-Aspartate 4-semialdehyde + Pyruvate <=> (2S,4S)-4-Hydroxy-2,3,4,5-tetrahydrodipicolinate + H2O (R10147, EC 4.3.3.7). Catalysed by 4-hydroxy-tetrahydrodipicolinate synthase: Entcl_1290.
4. (2S,4S)-4-Hydroxy-2,3,4,5-tetrahydrodipicolinate => 2,3,4,5-Tetrahydrodipicolinate. 2,3,4,5-Tetrahydrodipicolinate + NAD+ + H2O <=> (2S,4S)-4-Hydroxy-2,3,4,5-tetrahydrodipicolinate + NADH + H+ (R04198, EC 1.17.1.8). Catalysed by 4-hydroxy-tetrahydrodipicolinate reductase: Entcl_3686. Alternatively: 2,3,4,5-Tetrahydrodipicolinate + NADP+ + H2O <=> (2S,4S)-4-Hydroxy-2,3,4,5-tetrahydrodipicolinate + NADPH + H+ (R04199, EC 1.17.1.8). Catalysed by 4-hydroxy-tetrahydrodipicolinate reductase: Entcl_3686.
5. 2,3,4,5-Tetrahydrodipicolinate => N-Succinyl-2-L-amino-6-oxoheptanedioate. Succinyl-CoA + 2,3,4,5-Tetrahydrodipicolinate + H2O <=> CoA + N-Succinyl-2-L-amino-6-oxoheptanedioate (R04365, EC 2.3.1.117). Catalysed by 2,3,4,5-tetrahydropyridine-2,6-dicarboxylate N-succinyltransferase: Entcl_3571.
6. N-Succinyl-2-L-amino-6-oxoheptanedioate <=> N-Succinyl-LL-2,6-diaminoheptanedioate. N-Succinyl-LL-2,6-diaminoheptanedioate + 2-Oxoglutarate <=> N-Succinyl-2-L-amino-6-oxoheptanedioate + L-Glutamate (R04475, EC 2.6.1.17). Catalysed by acetylornithine/N-succinyldiaminopimelate aminotransferase: Entcl_0368.
7. N-Succinyl-LL-2,6-diaminoheptanedioate => LL-2,6-Diaminoheptanedioate. N-Succinyl-LL-2,6-diaminoheptanedioate + H2O <=> Succinate + LL-2,6-Diaminoheptanedioate (R02734, EC 3.5.1.18). Catalysed by succinyl-diaminopimelate desuccinylase: Entcl_1297.
8. LL-2,6-Diaminoheptanedioate <=> meso-2,6-Diaminoheptanedioate (R02735, EC 5.1.1.7). Catalysed by diaminopimelate epimerase: Entcl_4226.
9. meso-2,6-Diaminoheptanedioate => L-Lysine. meso-2,6-Diaminoheptanedioate <=> L-Lysine + CO2 (R00451, EC 4.1.1.20). Catalysed by diaminopimelate decarboxylase: Entcl_0888.

## Further reactions
  meso-2,6-Diaminoheptanedioate => UDP-N-acetylmuramoyl-L-alanyl-gamma-D-glutamyl-meso-2,6-diaminopimelate. ATP + UDP-N-acetylmuramoyl-L-alanyl-D-glutamate + meso-2,6-Diaminoheptanedioate <=> ADP + Orthophosphate + UDP-N-acetylmuramoyl-L-alanyl-gamma-D-glutamyl-meso-2,6-diaminopimelate (R02788, EC 6.3.2.13). Catalysed by UDP-N-acetylmuramoyl-L-alanyl-D-glutamate--2,6-diaminopimelate ligase: Entcl_3641.
  UDP-N-acetylmuramoyl-L-alanyl-gamma-D-glutamyl-meso-2,6-diaminopimelate => UDP-N-acetylmuramoyl-L-alanyl-D-glutamyl-6-carboxy-L-lysyl-D-alanyl-D-alanine. ATP + UDP-N-acetylmuramoyl-L-alanyl-gamma-D-glutamyl-meso-2,6-diaminopimelate + D-Alanyl-D-alanine <=> ADP + Orthophosphate + UDP-N-acetylmuramoyl-L-alanyl-D-glutamyl-6-carboxy-L-lysyl-D-alanyl-D-alanine (R04617, EC 6.3.2.10). Catalysed by UDP-N-acetylmuramoyl-tripeptide--D-alanyl-D-alanine ligase: Entcl_3640.
  L-Homoserine <=> L-Aspartate 4-semialdehyde. L-Homoserine + NAD+ <=> L-Aspartate 4-semialdehyde + NADH + H+ (R01773, EC 1.1.1.3). Catalysed by bifunctional aspartokinase / homoserine dehydrogenase 1: Entcl_3716; bifunctional aspartokinase / homoserine dehydrogenase 2: Entcl_4334.
  L-Homoserine <=> L-Aspartate 4-semialdehyde. L-Homoserine + NADP+ <=> L-Aspartate 4-semialdehyde + NADPH + H+ (R01775, EC 1.1.1.3). Catalysed by bifunctional aspartokinase / homoserine dehydrogenase 1: Entcl_3716; bifunctional aspartokinase / homoserine dehydrogenase 2: Entcl_4334.

## Modules complete in this genome
  Lysine biosynthesis, succinyl-DAP pathway, aspartate => lysine (M00016)
